One subsystem of AGORA2 Actinomyces odontolyticus ATCC 17982, a genome-scale metabolic model of Actinomyces odontolyticus ATCC 17982, version 2.01: 11 reactions and 6 genes.

reaction | equation | compartment | EC | gene rule | PMID
fatty-acid--CoA ligase (tetradecanoate) | ATP + CoA + tetradecanoate (n-C14:0) ⇌ AMP + Diphosphate + Tetradecanoyl-CoA (n-C14:0CoA) | cytosol | - | 411466.7.peg.1112 or (411466.7.peg.1217 and 411466.7.peg.1218) or 411466.7.peg.1435 or 411466.7.peg.1510 or 411466.7.peg.1691 | -
C160 Fatty Acid Activation | ATP + CoA + Hexadecanoate (n-C16:0) → AMP + Palmitoyl-CoA (n-C16:0CoA) + Diphosphate | cytosol | 6.2.1.3 | 411466.7.peg.1112 or (411466.7.peg.1217 and 411466.7.peg.1218) or 411466.7.peg.1435 or 411466.7.peg.1510 or 411466.7.peg.1691 | -
Fatty-Acid- Coenzyme A Ligase (Hexadecenoate) | ATP + CoA + Hexadecenoate (n-C16:1) ⇌ AMP + Hexadecenoyl-CoA (n-C16:1CoA) + Diphosphate | cytosol | - | 411466.7.peg.1112 or (411466.7.peg.1217 and 411466.7.peg.1218) or 411466.7.peg.1435 or 411466.7.peg.1510 or 411466.7.peg.1691 | -
C180 Fatty Acid Activation | ATP + CoA + octadecanoate (n-C18:0) → AMP + Diphosphate + Stearoyl-CoA (n-C18:0CoA) | cytosol | 6.2.1.3 | 411466.7.peg.1112 or (411466.7.peg.1217 and 411466.7.peg.1218) or 411466.7.peg.1435 or 411466.7.peg.1510 or 411466.7.peg.1691 | -
C181 Fatty Acid Activation | ATP + CoA + octadecenoate (n-C18:1) → AMP + Octadecenoyl-CoA (n-C18:1CoA) + Diphosphate | cytosol | 6.2.1.3 | 411466.7.peg.1112 or (411466.7.peg.1217 and 411466.7.peg.1218) or 411466.7.peg.1435 or 411466.7.peg.1510 or 411466.7.peg.1691 | -
fatty-acid--CoA ligase (ANTEISO15) | ATP + CoA + Fatty acid (Anteiso-C15:0) ⇌ fa4coa,Anteiso-C15:0 CoA Anteisopentadecanoyl-CoA + AMP + Diphosphate | cytosol | 6.2.1.3 | 411466.7.peg.1112 or (411466.7.peg.1217 and 411466.7.peg.1218) or 411466.7.peg.1435 or 411466.7.peg.1510 or 411466.7.peg.1691 | -
fatty-acid--CoA ligase (ANTEISO17) | ATP + CoA + Fatty acid (Anteiso-C17:0) ⇌ fa12coa,Anteiso-C17:0 CoA Anteisoheptadecanoyl-CoA + AMP + Diphosphate | cytosol | 6.2.1.3 | 411466.7.peg.1112 or (411466.7.peg.1217 and 411466.7.peg.1218) or 411466.7.peg.1435 or 411466.7.peg.1510 or 411466.7.peg.1691 | -
fatty-acid--CoA ligase (ISO14) | ATP + CoA + Fatty acid (Iso-C14:0) ⇌ AMP + fa1coa,Iso-C14:0 CoA Isotetradecanoyl-CoA + Diphosphate | cytosol | 6.2.1.3 | 411466.7.peg.1112 or (411466.7.peg.1217 and 411466.7.peg.1218) or 411466.7.peg.1435 or 411466.7.peg.1510 or 411466.7.peg.1691 | -
fatty-acid--CoA ligase (ISO15) | ATP + CoA + Fatty acid (Iso-C15:0) ⇌ AMP + fa3coa,Iso-C15:0 CoA Isopentadecanoyl-CoA + Diphosphate | cytosol | 6.2.1.3 | 411466.7.peg.1112 or (411466.7.peg.1217 and 411466.7.peg.1218) or 411466.7.peg.1435 or 411466.7.peg.1510 or 411466.7.peg.1691 | -
fatty-acid--CoA ligase (ISO16) | ATP + CoA + Fatty acid (iso-C16:0) ⇌ AMP + fa6coa,Iso-C16:0 CoA Isohexadecanoyl-CoA + Diphosphate | cytosol | 6.2.1.3 | 411466.7.peg.1112 or (411466.7.peg.1217 and 411466.7.peg.1218) or 411466.7.peg.1435 or 411466.7.peg.1510 or 411466.7.peg.1691 | -
fatty-acid--CoA ligase (ISO17) | ATP + CoA + Fatty acid (Iso-C17:0) ⇌ AMP + fa11coa, Iso-C17:0 CoA Isoheptadecanoyl-CoA + Diphosphate | cytosol | 6.2.1.3 | 411466.7.peg.1112 or (411466.7.peg.1217 and 411466.7.peg.1218) or 411466.7.peg.1435 or 411466.7.peg.1510 or 411466.7.peg.1691 | -

Subsystem: Fatty acid synthesis